A KEGG organism pathway
Organism: Algihabitans albus (Prokaryotes > Bacteria > Alphaproteobacteria > Algihabitans)
Genes are placed on KEGG's reference pathway by orthology. The organism may not use every step.
Only part of this genome's gene assignments is listed here.

## Genes
pnp (ABWI00_17265): (GenBank) polyribonucleotide nucleotidyltransferase [K00962; EC 2.7.7.8]
ABWI00_01655: replicative DNA helicase [K02314; EC 5.6.2.3]
ABWI00_21620: DnaB-like helicase C-terminal domain-containing protein [K02314; EC 5.6.2.3]
dnaG (ABWI00_13105): (GenBank) DNA primase [K02316; EC 2.7.7.101]
polA (ABWI00_16175): (GenBank) DNA polymerase I [K02335; EC 2.7.7.7]
dnaE (ABWI00_06625): (GenBank) DNA polymerase III subunit alpha [K02337; EC 2.7.7.7]
dnaN (ABWI00_16635): (GenBank) DNA polymerase III subunit beta [K02338; EC 2.7.7.7]
ABWI00_07825: DNA polymerase III subunit chi [K02339; EC 2.7.7.7]
holA (ABWI00_15110): (GenBank) DNA polymerase III subunit delta [K02340; EC 2.7.7.7]
ABWI00_05875: DNA polymerase III subunit delta' [K02341; EC 2.7.7.7]
ABWI00_11985: exonuclease domain-containing protein [K02342; EC 2.7.7.7]
dnaQ (ABWI00_19410): (GenBank) DNA polymerase III subunit epsilon [K02342; EC 2.7.7.7]
ABWI00_19890: DNA polymerase III subunit gamma/tau [K02343; EC 2.7.7.7]
ssb (ABWI00_07085): single-strand DNA-binding protein [K03111]
ruvA (ABWI00_11140): Holliday junction branch migration protein RuvA [K03550]
ruvB (ABWI00_11135): (GenBank) Holliday junction branch migration DNA helicase RuvB [K03551; EC 5.6.2.4]
recA (ABWI00_02270): recombination protein RecA [K03553]
recO (ABWI00_03320): DNA repair protein RecO (recombination protein O) [K03584]
recF (ABWI00_16640): DNA replication and repair protein RecF [K03629]
recN (ABWI00_11410): DNA repair protein RecN (Recombination protein N) [K03631]
recQ (ABWI00_00285): (GenBank) DNA helicase RecQ [K03654; EC 5.6.2.4]
recG (ABWI00_06955): (GenBank) ATP-dependent DNA helicase RecG [K03655; EC 5.6.2.4]
ABWI00_11450: UvrD-helicase domain-containing protein [K03657; EC 5.6.2.4]
ABWI00_15275: primosomal protein N' [K04066; EC 5.6.2.4]
recJ (ABWI00_04195): single-stranded-DNA-specific exonuclease [K07462; EC 3.1.-.-]
addA (ABWI00_15780): (GenBank) double-strand break repair helicase AddA [K16898; EC 5.6.2.4, 3.1.-.-]
addB (ABWI00_15775): (GenBank) double-strand break repair protein AddB [K16899; EC 5.6.2.4, 3.1.-.-]

The pathway described above: Homologous recombination - Algihabitans albus
KEGG pathway aalu03440
Class: Genetic Information Processing > Replication and repair
